A KEGG organism pathway
Organism: Rhodobacter xanthinilyticus (Prokaryotes > Bacteria > Alphaproteobacteria > Rhodobacter)
Projected from a reference pathway through KEGG orthologs, so not all of it need apply to this organism.

## Reaction sequence 1
(1) (S)-Malate <=> Pyruvate + CO2. (S)-Malate + NADP+ <=> Pyruvate + CO2 + NADPH + H+ (R00216, EC 1.1.1.40). Catalysed by malate dehydrogenase (oxaloacetate-decarboxylating)(NADP+): LPB142_01045, LPB142_03695.
(2) Pyruvate => Phosphoenolpyruvate. ATP + Pyruvate + Orthophosphate <=> AMP + Phosphoenolpyruvate + Diphosphate (R00206, EC 2.7.9.1). Catalysed by pyruvate, orthophosphate dikinase: LPB142_12975.

## Reaction sequence 2 (genes listed for only part of it)
(1) CO2 + D-Ribulose 1,5-bisphosphate => 3-Phospho-D-glycerate. Reaction R00024. No gene is listed for this step.
(2) 3-Phospho-D-glycerate => 3-Phospho-D-glyceroyl phosphate. Reaction R01512. No gene is listed for this step.
(3) 3-Phospho-D-glyceroyl phosphate => D-Glyceraldehyde 3-phosphate. D-Glyceraldehyde 3-phosphate + Orthophosphate + NAD+ <=> 3-Phospho-D-glyceroyl phosphate + NADH + H+ (R01061, EC 1.2.1.12). Catalysed by glyceraldehyde 3-phosphate dehydrogenase (phosphorylating): LPB142_06080, LPB142_10500, LPB142_10505.
(4) D-Glyceraldehyde 3-phosphate <=> Glycerone phosphate (R01015, EC 5.3.1.1). Catalysed by triosephosphate isomerase (TIM): LPB142_10255.
(5) D-Glyceraldehyde 3-phosphate + Glycerone phosphate => D-Fructose 1,6-bisphosphate. D-Fructose 1,6-bisphosphate <=> Glycerone phosphate + D-Glyceraldehyde 3-phosphate (R01068, EC 4.1.2.13). Catalysed by fructose-bisphosphate aldolase, class I: LPB142_08060.
(6) D-Fructose 1,6-bisphosphate => D-Fructose 6-phosphate. D-Fructose 1,6-bisphosphate + H2O <=> D-Fructose 6-phosphate + Orthophosphate (R00762, EC 3.1.3.11). Catalysed by fructose-1,6-bisphosphatase I: LPB142_09305; fructose-1,6-bisphosphatase II / sedoheptulose-1,7-bisphosphatase: LPB142_04125.
(7) D-Fructose 6-phosphate + D-Glyceraldehyde 3-phosphate <=> D-Erythrose 4-phosphate + D-Xylulose 5-phosphate (R01067, EC 2.2.1.1). Catalysed by transketolase: LPB142_10445.
(8) D-Erythrose 4-phosphate + Glycerone phosphate => Sedoheptulose 1,7-bisphosphate. Sedoheptulose 1,7-bisphosphate <=> Glycerone phosphate + D-Erythrose 4-phosphate (R01829, EC 4.1.2.13). Catalysed by fructose-bisphosphate aldolase, class I: LPB142_08060.
(9) From the product of step 7: D-Erythrose 4-phosphate + D-Fructose 6-phosphate => Sedoheptulose 7-phosphate + D-Glyceraldehyde 3-phosphate. Sedoheptulose 7-phosphate + D-Glyceraldehyde 3-phosphate <=> D-Erythrose 4-phosphate + D-Fructose 6-phosphate (R08575, EC 2.2.1.2). Catalysed by transaldolase: LPB142_13520.
(10) From the product of step 8: Sedoheptulose 1,7-bisphosphate => Sedoheptulose 7-phosphate. Sedoheptulose 1,7-bisphosphate + H2O <=> Sedoheptulose 7-phosphate + Orthophosphate (R01845, EC 3.1.3.11, 3.1.3.37). Catalysed by fructose-1,6-bisphosphatase II / sedoheptulose-1,7-bisphosphatase: LPB142_04125.
(11) Sedoheptulose 7-phosphate + D-Glyceraldehyde 3-phosphate <=> D-Ribose 5-phosphate + D-Xylulose 5-phosphate (R01641, EC 2.2.1.1). Catalysed by transketolase: LPB142_10445.
(12) D-Ribose 5-phosphate <=> D-Ribulose 5-phosphate (R01056, EC 5.3.1.6). Catalysed by ribose 5-phosphate isomerase A: LPB142_11265.
(13) From the product of step 11: D-Xylulose 5-phosphate => D-Ribulose 5-phosphate. D-Ribulose 5-phosphate <=> D-Xylulose 5-phosphate (R01529, EC 5.1.3.1). Catalysed by ribulose-phosphate 3-epimerase: LPB142_09300.
(14) D-Ribulose 5-phosphate => D-Ribulose 1,5-bisphosphate. Reaction R01523. No gene is listed for this step.

## Further reactions
Oxaloacetate => (S)-Malate. (S)-Malate + NAD+ <=> Oxaloacetate + NADH + H+ (R00342, EC 1.1.1.37). Catalysed by malate dehydrogenase: LPB142_03405.
Oxaloacetate => Phosphoenolpyruvate. ATP + Oxaloacetate <=> ADP + Phosphoenolpyruvate + CO2 (R00341, EC 4.1.1.49). Catalysed by phosphoenolpyruvate carboxykinase (ATP): LPB142_14055.

## Compounds on the reference map, across all species
H2O; CO2; Pyruvate; Oxaloacetate; L-Alanine; L-Aspartate; Phosphoenolpyruvate; D-Fructose 6-phosphate; Glycerone phosphate; D-Ribose 5-phosphate; D-Glyceraldehyde 3-phosphate; (S)-Malate; 3-Phospho-D-glycerate; D-Ribulose 5-phosphate; D-Xylulose 5-phosphate; 3-Phospho-D-glyceroyl phosphate; D-Erythrose 4-phosphate; D-Fructose 1,6-bisphosphate; Sedoheptulose 1,7-bisphosphate; D-Ribulose 1,5-bisphosphate; Sedoheptulose 7-phosphate

Name of this pathway: Carbon fixation in photosynthetic organisms - Rhodobacter xanthinilyticus
KEGG pathway rhp00710
Class: Metabolism > Energy metabolism

## Modules complete in this genome
CAM (Crassulacean acid metabolism), light (M00169)

## Related pathways
Glycolysis / Gluconeogenesis; Phenylalanine, tyrosine and tryptophan biosynthesis; Glyoxylate and dicarboxylate metabolism; Other carbon fixation pathways
